(R)-pantothenate biosynthesis in Herminiimonas fonticola

Class: Cofactor biosynthesis. Proteins placed by automatic annotation (unreviewed entries).

Sub-pathway: (R)-pantoate from 3-methyl-2-oxobutanoate
Step 1 of 2: 3-methyl-2-oxobutanoate hydroxymethyltransferase (EC 2.1.2.11). Genes: panB (EV677_0929, A0A4R6GJN8)
  (6R)-5,10-methylene-5,6,7,8-tetrahydrofolate + 3-methyl-2-oxobutanoate + H2O = 2-dehydropantoate + (6S)-5,6,7,8-tetrahydrofolate [RHEA:11824]
Step 2 of 2: 2-dehydropantoate 2-reductase (EC 1.1.1.169). Genes: EV677_2544 (A0A4R6G3M5)
  (R)-pantoate + NADP(+) = 2-dehydropantoate + NADPH + H(+) [RHEA:16233]

Sub-pathway: beta-alanine from L-aspartate
Step 1 of 1: aspartate 1-decarboxylase (EC 4.1.1.11). Genes: panD (EV677_2526, A0A4R6G3D9)
  L-aspartate + H(+) = beta-alanine + CO2 [RHEA:19497]

Sub-pathway: (R)-pantothenate from (R)-pantoate and beta-alanine
Step 1 of 1: pantoate--beta-alanine ligase (AMP-forming) (EC 6.3.2.1). Genes: panC (EV677_1945, A0A4R6G7C1)
  (R)-pantoate + beta-alanine + ATP = (R)-pantothenate + AMP + diphosphate + H(+) [RHEA:10912]
